Organism: Vibrio scophthalmi. Proteins placed by automatic annotation (unreviewed entries).

Other members. Genes: VSVS05_01727 (A0A1C7FAB0), VSVS05_01734 (A0A1C7FCU8)

Pathway: D-tagatose 6-phosphate degradation (carbohydrate metabolism) in Vibrio scophthalmi.
